Glycerophospholipid metabolism in Fervidobacterium gondwanense DSM 13020

Class: Membrane lipid metabolism. Proteins placed by automatic annotation (unreviewed entries).

Member: glycerol-3-phosphate dehydrogenase [NAD(P)(+)] (EC 1.1.1.94); glycerol-3-phosphate dehydrogenase (NAD(+)) (EC 1.1.1.8). Genes: gpsA (SAMN02745226_01079, A0A1M7SM82)
  sn-glycerol 3-phosphate + NAD(+) = dihydroxyacetone phosphate + NADH + H(+) [RHEA:11092]
  sn-glycerol 3-phosphate + NADP(+) = dihydroxyacetone phosphate + NADPH + H(+) [RHEA:11096]
